Organism: Limimaricola hongkongensis DSM 17492. Proteins placed by automatic annotation (unreviewed entries).

Sub-pathway: (S)-tetrahydrodipicolinate from L-aspartate
Step 1 of 4: aspartate kinase (EC 2.7.2.4). Genes: Lokhon_02820 (A0A017HAK8)
  L-aspartate + ATP = 4-phospho-L-aspartate + ADP [RHEA:23776]
Step 2 of 4: aspartate-semialdehyde dehydrogenase (EC 1.2.1.11). Genes: asd (Lokhon_00638, A0A017HF57)
  L-aspartate 4-semialdehyde + phosphate + NADP(+) = 4-phospho-L-aspartate + NADPH + H(+) [RHEA:24284]
Step 3 of 4: 4-hydroxy-tetrahydrodipicolinate synthase (EC 4.3.3.7). Genes: dapA (Lokhon_00893, A0A017HGR5)
  L-aspartate 4-semialdehyde + pyruvate = (2S,4S)-4-hydroxy-2,3,4,5-tetrahydrodipicolinate + H2O + H(+) [RHEA:34171]
Step 4 of 4: 4-hydroxy-tetrahydrodipicolinate reductase (EC 1.17.1.8). Genes: dapB (Lokhon_00537, A0A017HEU6)
  (S)-2,3,4,5-tetrahydrodipicolinate + NADP(+) + H2O = (2S,4S)-4-hydroxy-2,3,4,5-tetrahydrodipicolinate + NADPH + H(+) [RHEA:35331]
  (S)-2,3,4,5-tetrahydrodipicolinate + NAD(+) + H2O = (2S,4S)-4-hydroxy-2,3,4,5-tetrahydrodipicolinate + NADH + H(+) [RHEA:35323]

Sub-pathway: L-lysine from DL-2,6-diaminopimelate
Step 1 of 1: diaminopimelate decarboxylase (EC 4.1.1.20). Genes: lysA (Lokhon_02098, A0A017HCE8)
  meso-2,6-diaminopimelate + H(+) = L-lysine + CO2 [RHEA:15101]

Sub-pathway: LL-2,6-diaminopimelate from (S)-tetrahydrodipicolinate (succinylase route)
Step 1 of 3: 2,3,4,5-tetrahydropyridine-2,6-dicarboxylate N-succinyltransferase (EC 2.3.1.117). Genes: dapD (Lokhon_00614, A0A017HH40)
  (S)-2,3,4,5-tetrahydrodipicolinate + succinyl-CoA + H2O = (S)-2-succinylamino-6-oxoheptanedioate + CoA [RHEA:17325]
Step 3 of 3: succinyl-diaminopimelate desuccinylase (EC 3.5.1.18). Genes: dapE (Lokhon_00618, A0A017HG40)
  N-succinyl-(2S,6S)-2,6-diaminopimelate + H2O = (2S,6S)-2,6-diaminopimelate + succinate [RHEA:22608]

Pathway: L-lysine biosynthesis via DAP pathway (amino-acid biosynthesis) in Limimaricola hongkongensis DSM 17492.
